MapMan bin: Cell cycle organisation > organellar DNA replication > type-Ia DNA topoisomerase
Species: Calamus simplicifolius
Database: MapMan bin assignment (PLAZA 5.0)
Identifier: 13.5.4
Parent bin: Cell cycle organisation > organellar DNA replication

Genes assigned to this bin (1):
- CALSI_Maker00014328
